D-xylose degradation I in Roseitalea porphyridii
Subsystem of Roseitalea-porphyridii (paromita98/RECONSTRUCTION-OF-GENOME-SCALE-METABOLIC-MODEL), a genome-scale metabolic model of Roseitalea porphyridii. It holds 7 reactions and 2 genes.

reaction | equation | compartment | EC | gene rule | PMID
D-glucose aldose-ketose-isomerase | D-Glucose <=> D-Fructose | cytosol | 5.3.1.5 | NZ_CP036532_1_2390037_2388736 | -
D-glucose aldose-ketose-isomerase | beta-D-Glucose <=> D-Fructose | cytosol | 5.3.1.5 | NZ_CP036532_1_2390037_2388736 | -
alpha-D-Glucose aldose-ketose-isomerase | ALPHA-D-GLUCOSE <=> D-Fructose | cytosol | 5.3.1.5 | NZ_CP036532_1_2390037_2388736 | -
D-xylose aldose-ketose-isomerase | Xylose <=> D-Lyxulose | cytosol | 5.3.1.5 | NZ_CP036532_1_2390037_2388736 | -
ATP:D-xylulose 5-phosphotransferase | ATP + D-Lyxulose => H+ + ADP + D-Xylulose5-phosphate | cytosol | 2.7.1.17 | NZ_CP036532_1_2391476_2390214 | -
D-xylose aldose-ketose-isomerase | alpha-D-Xylose <=> D-Lyxulose | cytosol | 5.3.1.5 | NZ_CP036532_1_2390037_2388736 | -
D-xylose aldose-ketose-isomerase | beta-D-Xylose <=> D-Lyxulose | cytosol | 5.3.1.5 | NZ_CP036532_1_2390037_2388736 | -